Organism: Rhipicephalus pulchellus. Proteins placed by automatic annotation (unreviewed entries).

Sub-pathway: XMP from IMP
Step 1 of 1: IMP dehydrogenase (EC 1.1.1.205). Genes: L7LXL4
  IMP + NAD(+) + H2O = XMP + NADH + H(+) [RHEA:11708]

Pathway: XMP biosynthesis via de novo pathway (purine metabolism) in Rhipicephalus pulchellus.
